Reactions with no subsystem in Saccharomyces cerevisiae S288C (part 26 of 34)
Subsystem of ecMitoYeast_batch_w_carriers (mitoYeast-GEM), a genome-scale metabolic model of Saccharomyces cerevisiae S288C. It holds 4794 reactions and 1182 genes.

- phosphatidate (1-16:1, 2-16:1) [cell envelope] -> phosphatidate (1-16:1, 2-16:1) [endoplasmic reticulum membrane]. phosphatidate (1-16:1, 2-16:1) transport, cell envelope-ER membrane, no gene assigned.
- H2O [Golgi membrane] + 1,2-diacylglycerol 3-diphosphate (1-18:0, 2-16:1) [Golgi membrane] + 2.4002e-05 holo_prot_Q04396 [cytoplasm] -> phosphate [Golgi membrane] + phosphatidate (1-18:0, 2-16:1) [Golgi membrane] + H+ [Golgi membrane]. DGPP phosphatase (1-18:0, 2-16:1), Golgi membrane (No1), encoded by LPP1 [YDR503C].
- phosphatidate (1-18:0, 2-16:1) + ATP -> ADP + 1,2-diacylglycerol 3-diphosphate (1-18:0, 2-16:1) in the Golgi membrane. PA kinase (1-18:0, 2-16:1), Golgi membrane, no gene assigned.
- ADP + 1,2-diacylglycerol 3-diphosphate (1-18:0, 2-16:1) -> phosphatidate (1-18:0, 2-16:1) + ATP in the Golgi membrane. PA kinase (1-18:0, 2-16:1), Golgi membrane (reversible), no gene assigned.
- phosphatidate (1-18:0, 2-16:1) [Golgi membrane] -> phosphatidate (1-18:0, 2-16:1) [endoplasmic reticulum membrane]. phosphatidate (1-18:0, 2-16:1) transport, ER membrane-Golgi membrane (reversible), no gene assigned.
- phosphatidate (1-18:0, 2-16:1) [endoplasmic reticulum membrane] -> phosphatidate (1-18:0, 2-16:1) [mitochondrial membrane]. phosphatidate (1-18:0, 2-16:1) transport, ER membrane-mitochondrial membrane, no gene assigned.
- phosphatidate (1-18:0, 2-16:1) [mitochondrial membrane] -> phosphatidate (1-18:0, 2-16:1) [endoplasmic reticulum membrane]. phosphatidate (1-18:0, 2-16:1) transport, ER membrane-mitochondrial membrane (reversible), no gene assigned.
- phosphatidate (1-18:0, 2-16:1) [endoplasmic reticulum membrane] -> phosphatidate (1-18:0, 2-16:1) [Golgi membrane]. phosphatidate (1-18:0, 2-16:1) transport, ER membrane-Golgi membrane, no gene assigned.
- phosphatidate (1-18:0, 2-16:1) [endoplasmic reticulum membrane] -> phosphatidate (1-18:0, 2-16:1) [vacuolar membrane]. phosphatidate (1-18:0, 2-16:1) transport, ER membrane-vacuolar membrane, no gene assigned.
- phosphatidate (1-18:0, 2-16:1) + ATP -> ADP + 1,2-diacylglycerol 3-diphosphate (1-18:0, 2-16:1) in the vacuolar membrane. PA kinase (1-18:0, 2-16:1), vacuolar membrane, no gene assigned.
- ADP + 1,2-diacylglycerol 3-diphosphate (1-18:0, 2-16:1) -> phosphatidate (1-18:0, 2-16:1) + ATP in the vacuolar membrane. PA kinase (1-18:0, 2-16:1), vacuolar membrane (reversible), no gene assigned.
- phosphatidate (1-18:0, 2-16:1) [vacuolar membrane] -> phosphatidate (1-18:0, 2-16:1) [endoplasmic reticulum membrane]. phosphatidate (1-18:0, 2-16:1) transport, ER membrane-vacuolar membrane (reversible), no gene assigned.
- phosphatidate (1-18:0, 2-16:1) [endoplasmic reticulum membrane] -> 0.67494 phosphatidate backbone [endoplasmic reticulum membrane] + 0.254413 C16:1 chain [cytoplasm] + 0.284483 C18:0 chain [cytoplasm]. phosphatidate (1-18:0, 2-16:1) [endoplasmic reticulum membrane] SLIME rxn, no gene assigned.
- phosphatidate (1-18:0, 2-16:1) [endoplasmic reticulum membrane] -> phosphatidate (1-18:0, 2-16:1) [cell envelope]. phosphatidate (1-18:0, 2-16:1) transport, cell envelope-ER membrane (reversible), no gene assigned.
- phosphatidate (1-18:0, 2-16:1) [cell envelope] -> phosphatidate (1-18:0, 2-16:1) [endoplasmic reticulum membrane]. phosphatidate (1-18:0, 2-16:1) transport, cell envelope-ER membrane, no gene assigned.
- H2O [Golgi membrane] + 1,2-diacylglycerol 3-diphosphate (1-18:1, 2-16:1) [Golgi membrane] + 2.4002e-05 holo_prot_Q04396 [cytoplasm] -> phosphate [Golgi membrane] + phosphatidate (1-18:1, 2-16:1) [Golgi membrane] + H+ [Golgi membrane]. DGPP phosphatase (1-18:1, 2-16:1), Golgi membrane (No1), encoded by LPP1 [YDR503C].
- phosphatidate (1-18:1, 2-16:1) + ATP -> ADP + 1,2-diacylglycerol 3-diphosphate (1-18:1, 2-16:1) in the Golgi membrane. PA kinase (1-18:1, 2-16:1), Golgi membrane, no gene assigned.
- ADP + 1,2-diacylglycerol 3-diphosphate (1-18:1, 2-16:1) -> phosphatidate (1-18:1, 2-16:1) + ATP in the Golgi membrane. PA kinase (1-18:1, 2-16:1), Golgi membrane (reversible), no gene assigned.
- phosphatidate (1-18:1, 2-16:1) [Golgi membrane] -> phosphatidate (1-18:1, 2-16:1) [endoplasmic reticulum membrane]. phosphatidate (1-18:1, 2-16:1) transport, ER membrane-Golgi membrane (reversible), no gene assigned.
- phosphatidate (1-18:1, 2-16:1) [endoplasmic reticulum membrane] -> phosphatidate (1-18:1, 2-16:1) [mitochondrial membrane]. phosphatidate (1-18:1, 2-16:1) transport, ER membrane-mitochondrial membrane, no gene assigned.
- phosphatidate (1-18:1, 2-16:1) [mitochondrial membrane] -> phosphatidate (1-18:1, 2-16:1) [endoplasmic reticulum membrane]. phosphatidate (1-18:1, 2-16:1) transport, ER membrane-mitochondrial membrane (reversible), no gene assigned.
- phosphatidate (1-18:1, 2-16:1) [endoplasmic reticulum membrane] -> phosphatidate (1-18:1, 2-16:1) [Golgi membrane]. phosphatidate (1-18:1, 2-16:1) transport, ER membrane-Golgi membrane, no gene assigned.
- phosphatidate (1-18:1, 2-16:1) [endoplasmic reticulum membrane] -> phosphatidate (1-18:1, 2-16:1) [vacuolar membrane]. phosphatidate (1-18:1, 2-16:1) transport, ER membrane-vacuolar membrane, no gene assigned.
- phosphatidate (1-18:1, 2-16:1) + ATP -> ADP + 1,2-diacylglycerol 3-diphosphate (1-18:1, 2-16:1) in the vacuolar membrane. PA kinase (1-18:1, 2-16:1), vacuolar membrane, no gene assigned.
- ADP + 1,2-diacylglycerol 3-diphosphate (1-18:1, 2-16:1) -> phosphatidate (1-18:1, 2-16:1) + ATP in the vacuolar membrane. PA kinase (1-18:1, 2-16:1), vacuolar membrane (reversible), no gene assigned.
- phosphatidate (1-18:1, 2-16:1) [vacuolar membrane] -> phosphatidate (1-18:1, 2-16:1) [endoplasmic reticulum membrane]. phosphatidate (1-18:1, 2-16:1) transport, ER membrane-vacuolar membrane (reversible), no gene assigned.
- phosphatidate (1-18:1, 2-16:1) [endoplasmic reticulum membrane] -> 0.672924 phosphatidate backbone [endoplasmic reticulum membrane] + 0.254413 C16:1 chain [cytoplasm] + 0.282467 C18:1 chain [cytoplasm]. phosphatidate (1-18:1, 2-16:1) [endoplasmic reticulum membrane] SLIME rxn, no gene assigned.
- phosphatidate (1-18:1, 2-16:1) [endoplasmic reticulum membrane] -> phosphatidate (1-18:1, 2-16:1) [cell envelope]. phosphatidate (1-18:1, 2-16:1) transport, cell envelope-ER membrane (reversible), no gene assigned.
- phosphatidate (1-18:1, 2-16:1) [cell envelope] -> phosphatidate (1-18:1, 2-16:1) [endoplasmic reticulum membrane]. phosphatidate (1-18:1, 2-16:1) transport, cell envelope-ER membrane, no gene assigned.
- H2O [Golgi membrane] + 1,2-diacylglycerol 3-diphosphate (1-16:0, 2-18:1) [Golgi membrane] + 2.4002e-05 holo_prot_Q04396 [cytoplasm] -> phosphate [Golgi membrane] + phosphatidate (1-16:0, 2-18:1) [Golgi membrane] + H+ [Golgi membrane]. DGPP phosphatase (1-16:0, 2-18:1), Golgi membrane (No1), encoded by LPP1 [YDR503C].
- phosphatidate (1-16:0, 2-18:1) + ATP -> ADP + 1,2-diacylglycerol 3-diphosphate (1-16:0, 2-18:1) in the Golgi membrane. PA kinase (1-16:0, 2-18:1), Golgi membrane, no gene assigned.
- ADP + 1,2-diacylglycerol 3-diphosphate (1-16:0, 2-18:1) -> phosphatidate (1-16:0, 2-18:1) + ATP in the Golgi membrane. PA kinase (1-16:0, 2-18:1), Golgi membrane (reversible), no gene assigned.
- phosphatidate (1-16:0, 2-18:1) [Golgi membrane] -> phosphatidate (1-16:0, 2-18:1) [endoplasmic reticulum membrane]. phosphatidate (1-16:0, 2-18:1) transport, ER membrane-Golgi membrane (reversible), no gene assigned.
- phosphatidate (1-16:0, 2-18:1) [endoplasmic reticulum membrane] -> phosphatidate (1-16:0, 2-18:1) [mitochondrial membrane]. phosphatidate (1-16:0, 2-18:1) transport, ER membrane-mitochondrial membrane, no gene assigned.
- phosphatidate (1-16:0, 2-18:1) [mitochondrial membrane] -> phosphatidate (1-16:0, 2-18:1) [endoplasmic reticulum membrane]. phosphatidate (1-16:0, 2-18:1) transport, ER membrane-mitochondrial membrane (reversible), no gene assigned.
- phosphatidate (1-16:0, 2-18:1) [endoplasmic reticulum membrane] -> phosphatidate (1-16:0, 2-18:1) [Golgi membrane]. phosphatidate (1-16:0, 2-18:1) transport, ER membrane-Golgi membrane, no gene assigned.
- phosphatidate (1-16:0, 2-18:1) [endoplasmic reticulum membrane] -> phosphatidate (1-16:0, 2-18:1) [vacuolar membrane]. phosphatidate (1-16:0, 2-18:1) transport, ER membrane-vacuolar membrane, no gene assigned.
- phosphatidate (1-16:0, 2-18:1) + ATP -> ADP + 1,2-diacylglycerol 3-diphosphate (1-16:0, 2-18:1) in the vacuolar membrane. PA kinase (1-16:0, 2-18:1), vacuolar membrane, no gene assigned.
- ADP + 1,2-diacylglycerol 3-diphosphate (1-16:0, 2-18:1) -> phosphatidate (1-16:0, 2-18:1) + ATP in the vacuolar membrane. PA kinase (1-16:0, 2-18:1), vacuolar membrane (reversible), no gene assigned.
- phosphatidate (1-16:0, 2-18:1) [vacuolar membrane] -> phosphatidate (1-16:0, 2-18:1) [endoplasmic reticulum membrane]. phosphatidate (1-16:0, 2-18:1) transport, ER membrane-vacuolar membrane (reversible), no gene assigned.
- phosphatidate (1-16:0, 2-18:1) [endoplasmic reticulum membrane] -> 0.67494 phosphatidate backbone [endoplasmic reticulum membrane] + 0.256429 C16:0 chain [cytoplasm] + 0.282467 C18:1 chain [cytoplasm]. phosphatidate (1-16:0, 2-18:1) [endoplasmic reticulum membrane] SLIME rxn, no gene assigned.
- phosphatidate (1-16:0, 2-18:1) [endoplasmic reticulum membrane] -> phosphatidate (1-16:0, 2-18:1) [lipid particle]. phosphatidate (1-16:0, 2-18:1) transport, lipid particle-ER membrane (reversible), no gene assigned.
- phosphatidate (1-16:0, 2-18:1) [lipid particle] -> phosphatidate (1-16:0, 2-18:1) [endoplasmic reticulum membrane]. phosphatidate (1-16:0, 2-18:1) transport, lipid particle-ER membrane, no gene assigned.
- phosphatidate (1-16:0, 2-18:1) [endoplasmic reticulum membrane] -> phosphatidate (1-16:0, 2-18:1) [cell envelope]. phosphatidate (1-16:0, 2-18:1) transport, cell envelope-ER membrane (reversible), no gene assigned.
- phosphatidate (1-16:0, 2-18:1) [cell envelope] -> phosphatidate (1-16:0, 2-18:1) [endoplasmic reticulum membrane]. phosphatidate (1-16:0, 2-18:1) transport, cell envelope-ER membrane, no gene assigned.
- H2O [Golgi membrane] + 1,2-diacylglycerol 3-diphosphate (1-16:1, 2-18:1) [Golgi membrane] + 2.4002e-05 holo_prot_Q04396 [cytoplasm] -> phosphate [Golgi membrane] + phosphatidate (1-16:1, 2-18:1) [Golgi membrane] + H+ [Golgi membrane]. DGPP phosphatase (1-16:1, 2-18:1), Golgi membrane (No1), encoded by LPP1 [YDR503C].
- phosphatidate (1-16:1, 2-18:1) + ATP -> ADP + 1,2-diacylglycerol 3-diphosphate (1-16:1, 2-18:1) in the Golgi membrane. PA kinase (1-16:1, 2-18:1), Golgi membrane, no gene assigned.
- ADP + 1,2-diacylglycerol 3-diphosphate (1-16:1, 2-18:1) -> phosphatidate (1-16:1, 2-18:1) + ATP in the Golgi membrane. PA kinase (1-16:1, 2-18:1), Golgi membrane (reversible), no gene assigned.
- phosphatidate (1-16:1, 2-18:1) [Golgi membrane] -> phosphatidate (1-16:1, 2-18:1) [endoplasmic reticulum membrane]. phosphatidate (1-16:1, 2-18:1) transport, ER membrane-Golgi membrane (reversible), no gene assigned.
- phosphatidate (1-16:1, 2-18:1) [endoplasmic reticulum membrane] -> phosphatidate (1-16:1, 2-18:1) [mitochondrial membrane]. phosphatidate (1-16:1, 2-18:1) transport, ER membrane-mitochondrial membrane, no gene assigned.
- phosphatidate (1-16:1, 2-18:1) [mitochondrial membrane] -> phosphatidate (1-16:1, 2-18:1) [endoplasmic reticulum membrane]. phosphatidate (1-16:1, 2-18:1) transport, ER membrane-mitochondrial membrane (reversible), no gene assigned.
- phosphatidate (1-16:1, 2-18:1) [endoplasmic reticulum membrane] -> phosphatidate (1-16:1, 2-18:1) [Golgi membrane]. phosphatidate (1-16:1, 2-18:1) transport, ER membrane-Golgi membrane, no gene assigned.
- phosphatidate (1-16:1, 2-18:1) [endoplasmic reticulum membrane] -> phosphatidate (1-16:1, 2-18:1) [vacuolar membrane]. phosphatidate (1-16:1, 2-18:1) transport, ER membrane-vacuolar membrane, no gene assigned.
- phosphatidate (1-16:1, 2-18:1) + ATP -> ADP + 1,2-diacylglycerol 3-diphosphate (1-16:1, 2-18:1) in the vacuolar membrane. PA kinase (1-16:1, 2-18:1), vacuolar membrane, no gene assigned.
- ADP + 1,2-diacylglycerol 3-diphosphate (1-16:1, 2-18:1) -> phosphatidate (1-16:1, 2-18:1) + ATP in the vacuolar membrane. PA kinase (1-16:1, 2-18:1), vacuolar membrane (reversible), no gene assigned.
- phosphatidate (1-16:1, 2-18:1) [vacuolar membrane] -> phosphatidate (1-16:1, 2-18:1) [endoplasmic reticulum membrane]. phosphatidate (1-16:1, 2-18:1) transport, ER membrane-vacuolar membrane (reversible), no gene assigned.
- phosphatidate (1-16:1, 2-18:1) [endoplasmic reticulum membrane] -> 0.672924 phosphatidate backbone [endoplasmic reticulum membrane] + 0.254413 C16:1 chain [cytoplasm] + 0.282467 C18:1 chain [cytoplasm]. phosphatidate (1-16:1, 2-18:1) [endoplasmic reticulum membrane] SLIME rxn, no gene assigned.
- phosphatidate (1-16:1, 2-18:1) [endoplasmic reticulum membrane] -> phosphatidate (1-16:1, 2-18:1) [lipid particle]. phosphatidate (1-16:1, 2-18:1) transport, lipid particle-ER membrane (reversible), no gene assigned.
- phosphatidate (1-16:1, 2-18:1) [lipid particle] -> phosphatidate (1-16:1, 2-18:1) [endoplasmic reticulum membrane]. phosphatidate (1-16:1, 2-18:1) transport, lipid particle-ER membrane, no gene assigned.
- phosphatidate (1-16:1, 2-18:1) [endoplasmic reticulum membrane] -> phosphatidate (1-16:1, 2-18:1) [cell envelope]. phosphatidate (1-16:1, 2-18:1) transport, cell envelope-ER membrane (reversible), no gene assigned.
- phosphatidate (1-16:1, 2-18:1) [cell envelope] -> phosphatidate (1-16:1, 2-18:1) [endoplasmic reticulum membrane]. phosphatidate (1-16:1, 2-18:1) transport, cell envelope-ER membrane, no gene assigned.
- H2O [Golgi membrane] + 1,2-diacylglycerol 3-diphosphate (1-18:0, 2-18:1) [Golgi membrane] + 2.4002e-05 holo_prot_Q04396 [cytoplasm] -> phosphate [Golgi membrane] + phosphatidate (1-18:0, 2-18:1) [Golgi membrane] + H+ [Golgi membrane]. DGPP phosphatase (1-18:0, 2-18:1), Golgi membrane (No1), encoded by LPP1 [YDR503C].
- phosphatidate (1-18:0, 2-18:1) + ATP -> ADP + 1,2-diacylglycerol 3-diphosphate (1-18:0, 2-18:1) in the Golgi membrane. PA kinase (1-18:0, 2-18:1), Golgi membrane, no gene assigned.
- ADP + 1,2-diacylglycerol 3-diphosphate (1-18:0, 2-18:1) -> phosphatidate (1-18:0, 2-18:1) + ATP in the Golgi membrane. PA kinase (1-18:0, 2-18:1), Golgi membrane (reversible), no gene assigned.
- phosphatidate (1-18:0, 2-18:1) [Golgi membrane] -> phosphatidate (1-18:0, 2-18:1) [endoplasmic reticulum membrane]. phosphatidate (1-18:0, 2-18:1) transport, ER membrane-Golgi membrane (reversible), no gene assigned.
- phosphatidate (1-18:0, 2-18:1) [endoplasmic reticulum membrane] -> phosphatidate (1-18:0, 2-18:1) [Golgi membrane]. phosphatidate (1-18:0, 2-18:1) transport, ER membrane-Golgi membrane, no gene assigned.
- phosphatidate (1-18:0, 2-18:1) [endoplasmic reticulum membrane] -> phosphatidate (1-18:0, 2-18:1) [vacuolar membrane]. phosphatidate (1-18:0, 2-18:1) transport, ER membrane-vacuolar membrane, no gene assigned.
- phosphatidate (1-18:0, 2-18:1) + ATP -> ADP + 1,2-diacylglycerol 3-diphosphate (1-18:0, 2-18:1) in the vacuolar membrane. PA kinase (1-18:0, 2-18:1), vacuolar membrane, no gene assigned.
- ADP + 1,2-diacylglycerol 3-diphosphate (1-18:0, 2-18:1) -> phosphatidate (1-18:0, 2-18:1) + ATP in the vacuolar membrane. PA kinase (1-18:0, 2-18:1), vacuolar membrane (reversible), no gene assigned.
- phosphatidate (1-18:0, 2-18:1) [vacuolar membrane] -> phosphatidate (1-18:0, 2-18:1) [endoplasmic reticulum membrane]. phosphatidate (1-18:0, 2-18:1) transport, ER membrane-vacuolar membrane (reversible), no gene assigned.
- phosphatidate (1-18:0, 2-18:1) [endoplasmic reticulum membrane] -> 0.702993 phosphatidate backbone [endoplasmic reticulum membrane] + 0.284483 C18:0 chain [cytoplasm] + 0.282467 C18:1 chain [cytoplasm]. phosphatidate (1-18:0, 2-18:1) [endoplasmic reticulum membrane] SLIME rxn, no gene assigned.
- phosphatidate (1-18:0, 2-18:1) [endoplasmic reticulum membrane] -> phosphatidate (1-18:0, 2-18:1) [lipid particle]. phosphatidate (1-18:0, 2-18:1) transport, lipid particle-ER membrane (reversible), no gene assigned.
- phosphatidate (1-18:0, 2-18:1) [lipid particle] -> phosphatidate (1-18:0, 2-18:1) [endoplasmic reticulum membrane]. phosphatidate (1-18:0, 2-18:1) transport, lipid particle-ER membrane, no gene assigned.
- phosphatidate (1-18:0, 2-18:1) [endoplasmic reticulum membrane] -> phosphatidate (1-18:0, 2-18:1) [cell envelope]. phosphatidate (1-18:0, 2-18:1) transport, cell envelope-ER membrane (reversible), no gene assigned.
- phosphatidate (1-18:0, 2-18:1) [cell envelope] -> phosphatidate (1-18:0, 2-18:1) [endoplasmic reticulum membrane]. phosphatidate (1-18:0, 2-18:1) transport, cell envelope-ER membrane, no gene assigned.
- H2O [Golgi membrane] + 1,2-diacylglycerol 3-diphosphate (1-18:1, 2-18:1) [Golgi membrane] + 2.4002e-05 holo_prot_Q04396 [cytoplasm] -> phosphate [Golgi membrane] + phosphatidate (1-18:1, 2-18:1) [Golgi membrane] + H+ [Golgi membrane]. DGPP phosphatase (1-18:1, 2-18:1), Golgi membrane (No1), encoded by LPP1 [YDR503C].
- phosphatidate (1-18:1, 2-18:1) + ATP -> ADP + 1,2-diacylglycerol 3-diphosphate (1-18:1, 2-18:1) in the Golgi membrane. PA kinase (1-18:1, 2-18:1), Golgi membrane, no gene assigned.
- ADP + 1,2-diacylglycerol 3-diphosphate (1-18:1, 2-18:1) -> phosphatidate (1-18:1, 2-18:1) + ATP in the Golgi membrane. PA kinase (1-18:1, 2-18:1), Golgi membrane (reversible), no gene assigned.
- phosphatidate (1-18:1, 2-18:1) [Golgi membrane] -> phosphatidate (1-18:1, 2-18:1) [endoplasmic reticulum membrane]. phosphatidate (1-18:1, 2-18:1) transport, ER membrane-Golgi membrane (reversible), no gene assigned.
- phosphatidate (1-18:1, 2-18:1) [endoplasmic reticulum membrane] -> phosphatidate (1-18:1, 2-18:1) [Golgi membrane]. phosphatidate (1-18:1, 2-18:1) transport, ER membrane-Golgi membrane, no gene assigned.
- phosphatidate (1-18:1, 2-18:1) [endoplasmic reticulum membrane] -> phosphatidate (1-18:1, 2-18:1) [vacuolar membrane]. phosphatidate (1-18:1, 2-18:1) transport, ER membrane-vacuolar membrane, no gene assigned.
- phosphatidate (1-18:1, 2-18:1) + ATP -> ADP + 1,2-diacylglycerol 3-diphosphate (1-18:1, 2-18:1) in the vacuolar membrane. PA kinase (1-18:1, 2-18:1), vacuolar membrane, no gene assigned.
- ADP + 1,2-diacylglycerol 3-diphosphate (1-18:1, 2-18:1) -> phosphatidate (1-18:1, 2-18:1) + ATP in the vacuolar membrane. PA kinase (1-18:1, 2-18:1), vacuolar membrane (reversible), no gene assigned.
- phosphatidate (1-18:1, 2-18:1) [vacuolar membrane] -> phosphatidate (1-18:1, 2-18:1) [endoplasmic reticulum membrane]. phosphatidate (1-18:1, 2-18:1) transport, ER membrane-vacuolar membrane (reversible), no gene assigned.
- phosphatidate (1-18:1, 2-18:1) [endoplasmic reticulum membrane] -> 0.700978 phosphatidate backbone [endoplasmic reticulum membrane] + 0.564934 C18:1 chain [cytoplasm]. phosphatidate (1-18:1, 2-18:1) [endoplasmic reticulum membrane] SLIME rxn, no gene assigned.
- phosphatidate (1-18:1, 2-18:1) [endoplasmic reticulum membrane] -> phosphatidate (1-18:1, 2-18:1) [lipid particle]. phosphatidate (1-18:1, 2-18:1) transport, lipid particle-ER membrane (reversible), no gene assigned.
- phosphatidate (1-18:1, 2-18:1) [lipid particle] -> phosphatidate (1-18:1, 2-18:1) [endoplasmic reticulum membrane]. phosphatidate (1-18:1, 2-18:1) transport, lipid particle-ER membrane, no gene assigned.
- phosphatidate (1-18:1, 2-18:1) [endoplasmic reticulum membrane] -> phosphatidate (1-18:1, 2-18:1) [cell envelope]. phosphatidate (1-18:1, 2-18:1) transport, cell envelope-ER membrane (reversible), no gene assigned.
- phosphatidate (1-18:1, 2-18:1) [cell envelope] -> phosphatidate (1-18:1, 2-18:1) [endoplasmic reticulum membrane]. phosphatidate (1-18:1, 2-18:1) transport, cell envelope-ER membrane, no gene assigned.
- H2O [Golgi membrane] + 1-acyl-sn-glycerol 3-phosphate (16:0) [Golgi membrane] + 2.4002e-05 holo_prot_Q04396 [cytoplasm] -> phosphate [Golgi membrane] + 1-monoglyceride (16:0) [Golgi membrane]. lysoPA phosphatase (16:0), Golgi membrane (No1), encoded by LPP1 [YDR503C].
- H2O [Golgi membrane] + 1-acyl-sn-glycerol 3-phosphate (16:1) [Golgi membrane] + 2.4002e-05 holo_prot_Q04396 [cytoplasm] -> phosphate [Golgi membrane] + 1-monoglyceride (16:1) [Golgi membrane]. lysoPA phosphatase (16:1), Golgi membrane (No1), encoded by LPP1 [YDR503C].
- H2O [Golgi membrane] + 1-acyl-sn-glycerol 3-phosphate (18:0) [Golgi membrane] + 2.4002e-05 holo_prot_Q04396 [cytoplasm] -> phosphate [Golgi membrane] + 1-monoglyceride (18:0) [Golgi membrane]. lysoPA phosphatase (18:0), Golgi membrane (No1), encoded by LPP1 [YDR503C].
- H2O [Golgi membrane] + 1-acyl-sn-glycerol 3-phosphate (18:1) [Golgi membrane] + 2.4002e-05 holo_prot_Q04396 [cytoplasm] -> phosphate [Golgi membrane] + 1-monoglyceride (18:1) [Golgi membrane]. lysoPA phosphatase (18:1), Golgi membrane (No1), encoded by LPP1 [YDR503C].
- 55.9203 prot_pool -> holo_prot_Q04409 in the cytoplasm. draw_prot_Q04409, encoded by EMI2 [YDR516C].
- 40.9027 prot_pool -> holo_prot_Q04430 in the cytoplasm. draw_prot_Q04430, encoded by CAB1 [YDR531W].
- 25.6695 prot_pool -> holo_prot_Q04432 in the cytoplasm. draw_prot_Q04432, encoded by HSP31 [YDR533C].
- 59.9783 prot_pool -> holo_prot_Q04458 in the cytoplasm. draw_prot_Q04458, encoded by HFD1 [YMR110C].
- holo_prot_Q04458 [cytoplasm] -> holo_prot_Q04458 [mitochondrial outer membrane]. holo_prot_Q04458 translocation, no gene assigned.
- D-glyceraldehyde + H2O + NAD + 4.1152e-06 holo_prot_Q04458 -> 2 H+ + NADH + D-Glycerate in the cytoplasm. D-Glyceraldehyde:NAD+ oxidoreductase (No1), encoded by HFD1 [YMR110C].
- 2 H+ + NADH + D-Glycerate + 1.1574e-06 holo_prot_Q04458 -> D-glyceraldehyde + H2O + NAD in the cytoplasm. D-Glyceraldehyde:NAD+ oxidoreductase (reversible) (No1), encoded by HFD1 [YMR110C].
- H2O + indol-3-ylacetaldehyde + NAD + 4.1152e-06 holo_prot_Q04458 -> 2 H+ + indole-3-acetate + NADH in the cytoplasm. Indole-3-acetaldehyde:NAD+ oxidoreductase (No1), encoded by HFD1 [YMR110C].
- H2O + NAD + 2-Propynal + 4.1152e-06 holo_prot_Q04458 -> 2 H+ + NADH + Propynoate in the cytoplasm. 2-Propyn-1-al:NAD+ oxidoreductase (No1), encoded by HFD1 [YMR110C].
- 2 H+ + NADH + Propynoate + 1.1574e-06 holo_prot_Q04458 -> H2O + NAD + 2-Propynal in the cytoplasm. 2-Propyn-1-al:NAD+ oxidoreductase (reversible) (No1), encoded by HFD1 [YMR110C].
- 2 H2O + NAD + D-Glucuronolactone + 4.1152e-06 holo_prot_Q04458 -> 3 H+ + NADH + D-Glucarate in the cytoplasm. D-Glucuronolactone:NAD+ oxidoreductase (No1), encoded by HFD1 [YMR110C].
- 3 H+ + NADH + D-Glucarate + 1.1574e-06 holo_prot_Q04458 -> 2 H2O + NAD + D-Glucuronolactone in the cytoplasm. D-Glucuronolactone:NAD+ oxidoreductase (reversible) (No1), encoded by HFD1 [YMR110C].
- H2O + NAD + 4-Trimethylammoniobutanal + 4.1152e-06 holo_prot_Q04458 -> H+ + NADH + 4-Trimethylammoniobutanoate in the cytoplasm. 4-Trimethylammoniobutanal:NAD+ 1-oxidoreductase; 4-Trimethylammoniobutanal:NAD+ oxidoreductase (No1), encoded by HFD1 [YMR110C].
- H+ + NADH + 4-Trimethylammoniobutanoate + 1.1574e-06 holo_prot_Q04458 -> H2O + NAD + 4-Trimethylammoniobutanal in the cytoplasm. 4-Trimethylammoniobutanal:NAD+ 1-oxidoreductase; 4-Trimethylammoniobutanal:NAD+ oxidoreductase (reversible) (No1), encoded by HFD1 [YMR110C].
- H2O + NAD + (S)-Methylmalonate semialdehyde + 4.1152e-06 holo_prot_Q04458 -> 2 H+ + NADH + Methylmalonate in the cytoplasm. (S)-Methylmalonate semialdehyde:NAD+ oxidoreductase (No1), encoded by HFD1 [YMR110C].
- 2 H+ + NADH + Methylmalonate + 1.1574e-06 holo_prot_Q04458 -> H2O + NAD + (S)-Methylmalonate semialdehyde in the cytoplasm. (S)-Methylmalonate semialdehyde:NAD+ oxidoreductase (reversible) (No1), encoded by HFD1 [YMR110C].
- H2O + NAD + Imidazole-4-acetaldehyde + 4.1152e-06 holo_prot_Q04458 -> H+ + NADH + Imidazole-4-acetate in the cytoplasm. Imidazole acetaldehyde:NAD+ oxidoreductase (No1), encoded by HFD1 [YMR110C].
- H+ + NADH + Imidazole-4-acetate + 1.1574e-06 holo_prot_Q04458 -> H2O + NAD + Imidazole-4-acetaldehyde in the cytoplasm. Imidazole acetaldehyde:NAD+ oxidoreductase (reversible) (No1), encoded by HFD1 [YMR110C].
- H2O + NAD + 3alpha,7alpha-Dihydroxy-5beta-cholestan-26-al + 4.1152e-06 holo_prot_Q04458 -> 2 H+ + NADH + 3alpha,7alpha-Dihydroxy-5beta-cholestanate in the cytoplasm. 3alpha,7alpha-Dihydroxy-5beta-cholestan-26-al:NAD+ oxidoreductase (No1), encoded by HFD1 [YMR110C].
- 2 H+ + NADH + 3alpha,7alpha-Dihydroxy-5beta-cholestanate + 1.1574e-06 holo_prot_Q04458 -> H2O + NAD + 3alpha,7alpha-Dihydroxy-5beta-cholestan-26-al in the cytoplasm. 3alpha,7alpha-Dihydroxy-5beta-cholestan-26-al:NAD+ oxidoreductase (reversible) (No1), encoded by HFD1 [YMR110C].
- H2O + NAD + 5-Hydroxyindoleacetaldehyde + 4.1152e-06 holo_prot_Q04458 -> H+ + NADH + 5-Hydroxyindoleacetate in the cytoplasm. 5-Hydroxyindoleacetaldehyde:NAD+ oxidoreductase (No1), encoded by HFD1 [YMR110C].
- H+ + NADH + 5-Hydroxyindoleacetate + 1.1574e-06 holo_prot_Q04458 -> H2O + NAD + 5-Hydroxyindoleacetaldehyde in the cytoplasm. 5-Hydroxyindoleacetaldehyde:NAD+ oxidoreductase (reversible) (No1), encoded by HFD1 [YMR110C].
- H2O + NAD + N4-Acetylaminobutanal + 4.1152e-06 holo_prot_Q04458 -> 2 H+ + NADH + 4-Acetamidobutanoate in the cytoplasm. N4-Acetylaminobutanal:NAD+ oxidoreductase (No1), encoded by HFD1 [YMR110C].
- 2 H+ + NADH + 4-Acetamidobutanoate + 1.1574e-06 holo_prot_Q04458 -> H2O + NAD + N4-Acetylaminobutanal in the cytoplasm. N4-Acetylaminobutanal:NAD+ oxidoreductase (reversible) (No1), encoded by HFD1 [YMR110C].
- H2O + trans-3-Chloroallyl aldehyde + 4.1152e-06 holo_prot_Q04458 -> 2 H+ + trans-3-Chloroacrylic acid in the cytoplasm. Fatty aldehyde dehydrogenase HFD1 (EC 1.2.1.3) (No1), encoded by HFD1 [YMR110C].
- 2 H+ + trans-3-Chloroacrylic acid + 4.1152e-06 holo_prot_Q04458 -> H2O + trans-3-Chloroallyl aldehyde in the cytoplasm. Fatty aldehyde dehydrogenase HFD1 (EC 1.2.1.3) (reversible) (No1), encoded by HFD1 [YMR110C].
- H2O + cis-3-Chloroallyl aldehyde + 4.1152e-06 holo_prot_Q04458 -> 2 H+ + cis-3-Chloroacrylic acid in the cytoplasm. Fatty aldehyde dehydrogenase HFD1 (EC 1.2.1.3) (No1), encoded by HFD1 [YMR110C].
- 2 H+ + cis-3-Chloroacrylic acid + 4.1152e-06 holo_prot_Q04458 -> H2O + cis-3-Chloroallyl aldehyde in the cytoplasm. Fatty aldehyde dehydrogenase HFD1 (EC 1.2.1.3) (reversible) (No1), encoded by HFD1 [YMR110C].
- H2O + NAD + Chloroacetaldehyde + 4.1152e-06 holo_prot_Q04458 -> H+ + NADH + Chloroacetic acid in the cytoplasm. Chloroacetaldehyde:NAD+ oxidoreductase (No1), encoded by HFD1 [YMR110C].
- H+ + NADH + Chloroacetic acid + 1.1574e-06 holo_prot_Q04458 -> H2O + NAD + Chloroacetaldehyde in the cytoplasm. Chloroacetaldehyde:NAD+ oxidoreductase (reversible) (No1), encoded by HFD1 [YMR110C].
- H2O + NAD + Perillyl aldehyde + 4.1152e-06 holo_prot_Q04458 -> H+ + NADH + Perillic acid in the cytoplasm. Aldehyde:NAD+ oxidoreductase (No1), encoded by HFD1 [YMR110C].
- H+ + NADH + Perillic acid + 1.1574e-06 holo_prot_Q04458 -> H2O + NAD + Perillyl aldehyde in the cytoplasm. Aldehyde:NAD+ oxidoreductase (reversible) (No1), encoded by HFD1 [YMR110C].
- H2O + NAD + 2-trans,6-trans-Farnesal + 4.1152e-06 holo_prot_Q04458 -> H+ + NADH + Farnesoic acid in the cytoplasm. farnesal:NAD+ oxidoreductase (No1), encoded by HFD1 [YMR110C].
- H+ + NADH + Farnesoic acid + 1.1574e-06 holo_prot_Q04458 -> H2O + NAD + 2-trans,6-trans-Farnesal in the cytoplasm. farnesal:NAD+ oxidoreductase (reversible) (No1), encoded by HFD1 [YMR110C].
- 74.3125 prot_pool -> holo_prot_Q04533 in the cytoplasm. draw_prot_Q04533, encoded by YML082W.
- 47.8482 prot_pool -> holo_prot_Q04728 in the cytoplasm. draw_prot_Q04728, encoded by ARG7 [YMR062C].
- 14.08 ATP [mitochondrion] + 14.08 H2O [mitochondrion] + holo_prot_Q04728 [cytoplasm] + 0.0047081 holo_prot_P10507 [mitochondrion] + 0.0047081 holo_prot_P11914 [mitochondrion] + 0.0119136 holo_prot_P0CS90 [mitochondrion] + 0.0238272 holo_prot_P38523 [mitochondrion] + 0.0119136 holo_prot_P42949 [mitochondrion] + 0.0119136 holo_prot_Q01852 [mitochondrion] + 0.0119136 holo_prot_Q07914 [mitochondrion] + 0.0119136 holo_prot_P32897 [mitochondrial membrane] + 0.0119136 holo_prot_P39515 [mitochondrial membrane] + 0.0119136 holo_prot_P53220 [mitochondrial membrane] + 0.0119136 holo_prot_Q02776 [mitochondrial membrane] + 0.00497222 holo_prot_P07213 [mitochondrial outer membrane] + 0.00994444 holo_prot_P23644 [mitochondrial outer membrane] + 0.00994444 holo_prot_P33448 [mitochondrial outer membrane] + 0.00497222 holo_prot_P35180 [mitochondrial outer membrane] + 0.00994444 holo_prot_P49334 [mitochondrial outer membrane] + 0.00994444 holo_prot_P53507 [mitochondrial outer membrane] + 0.00994444 holo_prot_P80967 [mitochondrial outer membrane] -> 14.08 ADP [mitochondrion] + 14.08 H+ [mitochondrion] + 14.08 phosphate [mitochondrion] + prot_presequence [mitochondrion] + holo_prot_Q04728 [mitochondrion]. holo_prot_Q04728 translocation, encoded by TOM5 [YPR133W-A] and TOM6 [YOR045W] and TOM7 [YNL070W] and TOM20 [YGR082W] and TOM22 [YNL131W] and TOM40 [YMR203W] and TOM70 [YNL121C] and TIM17 [YJL143W] and TIM21 [YGR033C] and TIM23 [YNR017W] and TIM50 [YPL063W] and TIM44 [YIL022W] and PAM16 [YJL104W] and PAM18 [YLR008C] and SSC1 [YJR045C] and MGE1 [YOR232W] and MAS1 [YLR163C] and MAS2 [YHR024C] and ARG7 [YMR062C].
- 65.9893 prot_pool -> holo_prot_Q04792 in the cytoplasm. draw_prot_Q04792, encoded by GAD1 [YMR250W].
- 42.4024 prot_pool -> holo_prot_Q04806 in the cytoplasm. draw_prot_Q04806, encoded by GTO3 [YMR251W].
- 39.6171 prot_pool -> holo_prot_Q04894 in the cytoplasm. draw_prot_Q04894, encoded by ADH6 [YMR318C].
- 26.0392 prot_pool -> holo_prot_Q04902 in the cytoplasm. draw_prot_Q04902, encoded by SNO4 [YMR322C].
- 23.7578 prot_pool -> holo_prot_Q04935 in the cytoplasm. draw_prot_Q04935, encoded by COX20 [YDR231C].
- holo_prot_Q04935 [cytoplasm] + 0.0047081 holo_prot_P40051 [mitochondrion] + 0.0047081 holo_prot_P10507 [mitochondrion] + 0.0047081 holo_prot_P11914 [mitochondrion] + 0.0119136 holo_prot_P32897 [mitochondrial membrane] + 0.0119136 holo_prot_P39515 [mitochondrial membrane] + 0.0119136 holo_prot_P53220 [mitochondrial membrane] + 0.0119136 holo_prot_Q02776 [mitochondrial membrane] + 0.00497222 holo_prot_P07213 [mitochondrial outer membrane] + 0.00994444 holo_prot_P23644 [mitochondrial outer membrane] + 0.00994444 holo_prot_P33448 [mitochondrial outer membrane] + 0.00497222 holo_prot_P35180 [mitochondrial outer membrane] + 0.00994444 holo_prot_P49334 [mitochondrial outer membrane] + 0.00994444 holo_prot_P53507 [mitochondrial outer membrane] + 0.00994444 holo_prot_P80967 [mitochondrial outer membrane] -> prot_presequence [mitochondrion] + holo_prot_Q04935 [mitochondrial membrane]. holo_prot_Q04935 translocation, encoded by TOM5 [YPR133W-A] and TOM6 [YOR045W] and TOM7 [YNL070W] and TOM20 [YGR082W] and TOM22 [YNL131W] and TOM40 [YMR203W] and TOM70 [YNL121C] and TIM17 [YJL143W] and TIM21 [YGR033C] and TIM23 [YNR017W] and TIM50 [YPL063W] and MAS1 [YLR163C] and MAS2 [YHR024C] and ICP55 [YER078C] and COX20 [YDR231C].
- 207.481 prot_pool -> holo_prot_Q04952 in the cytoplasm. draw_prot_Q04952, encoded by FKS3 [YMR306W].
- 187.131 prot_pool -> holo_prot_Q04958 in the cytoplasm. draw_prot_Q04958, encoded by NTE1 [YML059C].
- 29.1581 prot_pool -> holo_prot_Q05016 in the cytoplasm. draw_prot_Q05016, encoded by ORA1 [YMR226C].
- 69.5242 prot_pool -> holo_prot_Q05506 in the cytoplasm. draw_prot_Q05506, encoded by YDR341C.
- 33.5137 prot_pool -> holo_prot_Q05521 in the cytoplasm. draw_prot_Q05521, encoded by DPP1 [YDR284C].
- 32.0921 prot_pool -> holo_prot_Q05533 in the cytoplasm. draw_prot_Q05533, encoded by INM2 [YDR287W].
- 65.5649 prot_pool -> holo_prot_Q05567 in the cytoplasm. draw_prot_Q05567, encoded by DPL1 [YDR294C].
- 31.3261 prot_pool -> holo_prot_Q05584 in the cytoplasm. draw_prot_Q05584, encoded by GLO2 [YDR272W].
- 29.9582 prot_pool -> holo_prot_Q05779 in the cytoplasm. draw_prot_Q05779, encoded by COQ9 [YLR201C].
- 9.76 ATP [mitochondrion] + 9.76 H2O [mitochondrion] + 3.6 PMF [mitochondrial intermembrane space] + holo_prot_Q05779 [cytoplasm] + 0.0047081 holo_prot_P10507 [mitochondrion] + 0.0047081 holo_prot_P11914 [mitochondrion] + 0.0119136 holo_prot_P0CS90 [mitochondrion] + 0.0238272 holo_prot_P38523 [mitochondrion] + 0.0119136 holo_prot_P42949 [mitochondrion] + 0.0119136 holo_prot_Q01852 [mitochondrion] + 0.0119136 holo_prot_Q07914 [mitochondrion] + 0.0119136 holo_prot_P32897 [mitochondrial membrane] + 0.0119136 holo_prot_P39515 [mitochondrial membrane] + 0.0119136 holo_prot_P53220 [mitochondrial membrane] + 0.0119136 holo_prot_Q02776 [mitochondrial membrane] + 0.00497222 holo_prot_P07213 [mitochondrial outer membrane] + 0.00994444 holo_prot_P23644 [mitochondrial outer membrane] + 0.00994444 holo_prot_P33448 [mitochondrial outer membrane] + 0.00497222 holo_prot_P35180 [mitochondrial outer membrane] + 0.00994444 holo_prot_P49334 [mitochondrial outer membrane] + 0.00994444 holo_prot_P53507 [mitochondrial outer membrane] + 0.00994444 holo_prot_P80967 [mitochondrial outer membrane] -> 9.76 ADP [mitochondrion] + 9.76 H+ [mitochondrion] + 9.76 phosphate [mitochondrion] + 3.6 PMF [mitochondrion] + prot_presequence [mitochondrion] + holo_prot_Q05779 [mitochondrion]. holo_prot_Q05779 translocation, encoded by TOM5 [YPR133W-A] and TOM6 [YOR045W] and TOM7 [YNL070W] and TOM20 [YGR082W] and TOM22 [YNL131W] and TOM40 [YMR203W] and TOM70 [YNL121C] and TIM17 [YJL143W] and TIM21 [YGR033C] and TIM23 [YNR017W] and TIM50 [YPL063W] and TIM44 [YIL022W] and PAM16 [YJL104W] and PAM18 [YLR008C] and SSC1 [YJR045C] and MGE1 [YOR232W] and MAS1 [YLR163C] and MAS2 [YHR024C] and COQ9 [YLR201C].
- 33.7546 prot_pool -> holo_prot_Q05788 in the cytoplasm. draw_prot_Q05788, encoded by PNP1 [YLR209C].
- 31.698 prot_pool -> holo_prot_Q05871 in the cytoplasm. draw_prot_Q05871, encoded by ECI1 [YLR284C].
- 29.6323 prot_pool -> holo_prot_Q05874 in the cytoplasm. draw_prot_Q05874, encoded by NNT1 [YLR285W].
- 73.1798 prot_pool -> holo_prot_Q05902 in the cytoplasm. draw_prot_Q05902, encoded by ECM38 [YLR299W].
- 54.5099 prot_pool -> holo_prot_Q05911 in the cytoplasm. draw_prot_Q05911, encoded by ADE13 [YLR359W].
- 51.0316 prot_pool -> holo_prot_Q05979 in the cytoplasm. draw_prot_Q05979, encoded by BNA5 [YLR231C].
- 37.2369 prot_pool -> holo_prot_Q06005 in the cytoplasm. draw_prot_Q06005, encoded by LIP2 [YLR239C].
- 12.4 ATP [mitochondrion] + 12.4 H2O [mitochondrion] + 10.8 PMF [mitochondrial intermembrane space] + holo_prot_Q06005 [cytoplasm] + 0.0047081 holo_prot_P10507 [mitochondrion] + 0.0047081 holo_prot_P11914 [mitochondrion] + 0.0119136 holo_prot_P0CS90 [mitochondrion] + 0.0238272 holo_prot_P38523 [mitochondrion] + 0.0119136 holo_prot_P42949 [mitochondrion] + 0.0119136 holo_prot_Q01852 [mitochondrion] + 0.0119136 holo_prot_Q07914 [mitochondrion] + 0.0119136 holo_prot_P32897 [mitochondrial membrane] + 0.0119136 holo_prot_P39515 [mitochondrial membrane] + 0.0119136 holo_prot_P53220 [mitochondrial membrane] + 0.0119136 holo_prot_Q02776 [mitochondrial membrane] + 0.00497222 holo_prot_P07213 [mitochondrial outer membrane] + 0.00994444 holo_prot_P23644 [mitochondrial outer membrane] + 0.00994444 holo_prot_P33448 [mitochondrial outer membrane] + 0.00497222 holo_prot_P35180 [mitochondrial outer membrane] + 0.00994444 holo_prot_P49334 [mitochondrial outer membrane] + 0.00994444 holo_prot_P53507 [mitochondrial outer membrane] + 0.00994444 holo_prot_P80967 [mitochondrial outer membrane] -> 12.4 ADP [mitochondrion] + 12.4 H+ [mitochondrion] + 12.4 phosphate [mitochondrion] + 10.8 PMF [mitochondrion] + prot_presequence [mitochondrion] + holo_prot_Q06005 [mitochondrion]. holo_prot_Q06005 translocation, encoded by TOM5 [YPR133W-A] and TOM6 [YOR045W] and TOM7 [YNL070W] and TOM20 [YGR082W] and TOM22 [YNL131W] and TOM40 [YMR203W] and TOM70 [YNL121C] and TIM17 [YJL143W] and TIM21 [YGR033C] and TIM23 [YNR017W] and TIM50 [YPL063W] and TIM44 [YIL022W] and PAM16 [YJL104W] and PAM18 [YLR008C] and SSC1 [YJR045C] and MGE1 [YOR232W] and MAS1 [YLR163C] and MAS2 [YHR024C] and LIP2 [YLR239C].
- H+ + octanoyl-ACP + 0.0013889 holo_prot_Q06005 -> ACP1 + octanoate (protein bound) in the mitochondrion. octanoyl-[acp]:protein N6-octanoyltransferase (No1), encoded by LIP2 [YLR239C].
- 58.3851 prot_pool -> holo_prot_Q06137 in the cytoplasm. draw_prot_Q06137, encoded by YLR345W.
- 32.9912 prot_pool -> holo_prot_Q06143 in the cytoplasm. draw_prot_Q06143, encoded by DIC1 [YLR348C].
- 77.5649 prot_pool -> holo_prot_Q06147 in the cytoplasm. draw_prot_Q06147, encoded by LCB5 [YLR260W].
- 45.8587 prot_pool -> holo_prot_Q06178 in the cytoplasm. draw_prot_Q06178, encoded by NMA1 [YLR328W].
- 48.9687 prot_pool -> holo_prot_Q06204 in the cytoplasm. draw_prot_Q06204, encoded by NGK1 [YLR446W].
- ATP + beta-D-Glucose + 4.4587e-06 holo_prot_Q06204 -> ADP + H+ + beta-D-Glucose 6-phosphate in the cytoplasm. ATP:beta-D-glucose 6-phosphotransferase (No1), encoded by NGK1 [YLR446W].
- ATP + D-Glucosamine + 4.4587e-06 holo_prot_Q06204 -> ADP + alpha-D-glucosamine 6-phosphate + H+ in the cytoplasm. ATP:D-glucosamine 6-phosphotransferase (No1), encoded by NGK1 [YLR446W].
- alpha-D-glucosamine 6-phosphate + H2O -> ammonium + D-fructose 6-phosphate in the cytoplasm. glucosamine-6-phosphate deaminase, no gene assigned.
- D-fructose 6-phosphate -> D-tagatofuranose 6-phosphate in the cytoplasm. D-tagatose 6-phosphate 4-epimerase (reversible), no gene assigned.